A KEGG organism pathway
Organism: Terrihabitans soli (Prokaryotes > Bacteria > Alphaproteobacteria > Terrihabitans)
The steps and any description are KEGG's general ones. This genome's genes are matched to them by orthology.

## Genes
- speF (IZ6_05080): ornithine decarboxylase [K01581; EC 4.1.1.17]
- IZ6_08760: ornithine decarboxylase [K01581; EC 4.1.1.17]
- fbcF3 (IZ6_08350): ubiquinol-cytochrome c reductase iron-sulfur subunit [K00411; EC 7.1.1.8]

The pathway described above: Efferocytosis - Terrihabitans soli
KEGG pathway tso04148
Class: Cellular Processes > Transport and catabolism
